Pag.B08G000878.3.v3.1
Organism: Populus alba x Populus glandulosa

Ligands in cell-cell communication lists:
1. Pag.A08G001710.7.v3.1: listed by PlantPhoneDB; from orthologs
2. Pag.A08G001710.8.v3.1: listed by PlantPhoneDB; from orthologs
3. Pag.B08G001616.7.v3.1: listed by PlantPhoneDB; from orthologs
4. Pag.B08G001616.8.v3.1: listed by PlantPhoneDB; from orthologs